Viral life cycle - HIV-1 - Eleftheria terrae
KEGG pathway etb03250
Organism: Eleftheria terrae (Prokaryotes > Bacteria > Betaproteobacteria > Eleftheria)
Genes are placed on KEGG's reference pathway by orthology. The organism may not use every step.
Class: Genetic Information Processing > Information processing in viruses

Genes:
- N7L95_24365: peptidylprolyl isomerase [K03767; EC 5.2.1.8]
